CDC16
Organism: Homo sapiens
Evidence: text mining, prediction, high-throughput screens or automatic expansion of pathway diagrams; not curated as such by hand
Identifier: Q13042
Protein name: Cell division cycle protein 16 homolog

Text-mined or predicted regulation:
1. CSNK1E (Casein kinase I isoform epsilon) acts on CDC16 [NetworKIN; PMID 17570479]
2. MAPK10 (Mitogen-activated protein kinase 10) acts on CDC16 [NetworKIN; PMID 17570479]
3. PRKDC (DNA-dependent protein kinase catalytic subunit) acts on CDC16 [NetworKIN; PMID 17570479]
4. E2F4 (Transcription factor E2F4) regulates transcription of CDC16 [HTRIdb, PAZAR, DoRothEA confidence D; PMID 17531812]
5. TFDP1 (Transcription factor Dp-1) induces transcription of CDC16 [ExTRI; PMID 12029633]
6. Transcription factors without a cited paper, each regulates transcription of CDC16: CTCF, EGR1, ETS1, FOS, FOXA1, GATA2, MITF, STAT1, TAL1 [PAZAR, DoRothEA confidence D]; E2F6 [ENCODE-proximal]; GLYR1, SATB1 [ReMap, DoRothEA confidence D]; MYC [RegNetwork, TRED, DoRothEA confidence D]; TFAP2C [JASPAR, PAZAR, DoRothEA confidence C]
7. Phosphorylation at Ser490 by PRKDC [KEA; PMID 17570479]
8. Phosphorylation at Ser560 by MAPK10 [KEA; PMID 17570479]
9. Phosphorylation at Thr581 by MAPK9 [KEA; PMID 17570479]
10. Phosphorylation at Ser595 by CSNK1E [KEA; PMID 17570479]
11. Phosphorylation at Thr599 by CSNK1E [KEA; PMID 17570479]